# Protein modification > phosphorylation > TKL protein kinase superfamily > MLK protein kinase families > protein kinase (MLK-II)

Organism: Fragaria vesca
Source: MapMan bin assignment (PLAZA 5.0)

Genes assigned to this bin (2):
- FvH4_2g28950
- FvH4_6g29550

Identifier: 18.4.1.31.2
Parent bin: Protein modification > phosphorylation > TKL protein kinase superfamily > MLK protein kinase families
